Organism: Shouchella lonarensis. Proteins placed by automatic annotation (unreviewed entries).

Sub-pathway: CDP-diacylglycerol from sn-glycerol 3-phosphate
Step 3 of 3: phosphatidate cytidylyltransferase (EC 2.7.7.41). Genes: SAMN05421737_10331 (A0A1G6H7Q1)
  a 1,2-diacyl-sn-glycero-3-phosphate + CTP + H(+) = a CDP-1,2-diacyl-sn-glycerol + diphosphate [RHEA:16229]

Pathway: CDP-diacylglycerol biosynthesis (phospholipid metabolism) in Shouchella lonarensis.
